Gluconeogenesis in Leifsonia aquatica

Class: Carbohydrate biosynthesis. Proteins placed by automatic annotation (unreviewed entries).

Member: phosphoenolpyruvate carboxykinase (GTP) (EC 4.1.1.32). Genes: pckG (FHX33_000088, A0A7W4UTI4)
  oxaloacetate + GTP = phosphoenolpyruvate + GDP + CO2 [RHEA:10388]
Member: fructose-bisphosphatase (EC 3.1.3.11). Genes: FHX33_001699 (A0A7W4YIZ9)
  beta-D-fructose 1,6-bisphosphate + H2O = beta-D-fructose 6-phosphate + phosphate [RHEA:11064]
Member: triose-phosphate isomerase (EC 5.3.1.1). Genes: tpiA (FHX33_001297, A0A7W4UUI8), FHX33_002700 (A0A7W4UX67)
  D-glyceraldehyde 3-phosphate = dihydroxyacetone phosphate [RHEA:18585]
Member: pyruvate carboxylase (EC 6.4.1.1). Genes: FHX33_001534 (A0A7W4YIU4)
  hydrogencarbonate + pyruvate + ATP = oxaloacetate + ADP + phosphate + H(+) [RHEA:20844]
